# Selenocompound metabolism - Theropithecus gelada (gelada)
KEGG pathway tge00450
Organism: Theropithecus gelada (gelada) (Eukaryotes > Animals > Mammals > Primates)
The steps and any description are KEGG's general ones. This genome's genes are matched to them by orthology.
Class: Metabolism > Metabolism of other amino acids

Reactions
  L-Selenocysteine => L-Alanine + Hydrogen selenide. L-Selenocysteine + Reduced acceptor <=> Hydrogen selenide + L-Alanine + Acceptor (R03599, EC 4.4.1.16). Catalysed by selenocysteine lyase: SCLY (112635829).
  Hydrogen selenide => Selenophosphoric acid. ATP + Hydrogen selenide + H2O <=> AMP + Selenophosphoric acid + Orthophosphate (R03595, EC 2.7.9.3). Catalysed by selenide, water dikinase: SEPHS2 (112613957), SEPHS1 (112631554).
  O-Phosphoseryl-tRNA(Sec) + Selenophosphoric acid => L-Selenocysteinyl-tRNA(Sec). O-Phosphoseryl-tRNA(Sec) + Selenophosphoric acid + H2O <=> L-Selenocysteinyl-tRNA(Sec) + 2 Orthophosphate (R08224, EC 2.9.1.2). Catalysed by O-phospho-L-seryl-tRNASec:L-selenocysteinyl-tRNA synthase: SEPSECS (112625430).
  Dimethyl selenide <=> Trimethylselenonium. S-Adenosyl-L-methionine + Dimethyl selenide <=> S-Adenosyl-L-homocysteine + Trimethylselenonium (R09370, EC 2.1.1.96). Catalysed by methyltransferase: INMT (112620035).
  Selenate => Adenylyl selenate. ATP + Selenate <=> Diphosphate + Adenylyl selenate (R04929, EC 2.7.7.4). Catalysed by 3'-phosphoadenosine 5'-phosphosulfate synthase: PAPSS1 (112624503), PAPSS2 (112631643).
  Se-Methyl-L-selenocysteine => Methaneselenol. Se-Methyl-L-selenocysteine + H2O <=> Pyruvate + Ammonia + Methaneselenol (R09366, EC 4.4.1.1, 4.4.1.13). Catalysed by kynurenine---oxoglutarate transaminase / cysteine-S-conjugate beta-lyase / glutamine---phenylpyruvate transaminase: KYAT1 (112607925), KYAT3 (112629974); cystathionine gamma-lyase: CTH (112629066).
  Se-Methyl-L-selenocysteine => Methylselenopyruvate. Se-Methyl-L-selenocysteine + 4-Methylthio-2-oxobutanoic acid <=> Methylselenopyruvate + L-Methionine (R09373, EC 2.6.1.-). Catalysed by kynurenine---oxoglutarate transaminase / cysteine-S-conjugate beta-lyase / glutamine---phenylpyruvate transaminase: KYAT1, KYAT3.
  L-Selenocystathionine => Selenohomocysteine. L-Selenocystathionine + H2O <=> Selenohomocysteine + Ammonia + Pyruvate (R04941, EC 4.4.1.13). Catalysed by kynurenine---oxoglutarate transaminase / cysteine-S-conjugate beta-lyase / glutamine---phenylpyruvate transaminase: KYAT1, KYAT3.
  Selenohomocysteine => L-Selenomethionine. Selenohomocysteine + 5-Methyltetrahydropteroyltri-L-glutamate <=> L-Selenomethionine + Tetrahydropteroyltri-L-glutamate (R09365, EC 2.1.1.13). Catalysed by 5-methyltetrahydrofolate--homocysteine methyltransferase: MTR (112608150).
  L-Selenomethionine => Methaneselenol. L-Selenomethionine + H2O <=> Methaneselenol + Ammonia + 2-Oxobutanoate (R04770, EC 4.4.1.1). Catalysed by cystathionine gamma-lyase: CTH.
  L-Selenomethionine => Selenomethionyl-tRNA(Met). ATP + L-Selenomethionine + tRNA(Met) <=> AMP + Diphosphate + Selenomethionyl-tRNA(Met) (R04773, EC 6.1.1.10). Catalysed by methionyl-tRNA synthetase: MARS1 (112634037), MARS2 (112636231).
  Selenite => Hydrogen selenide. Hydrogen selenide + 3 NADP+ + 3 H2O <=> Selenite + 3 NADPH + 5 H+ (R03596, EC 1.8.1.9). Catalysed by thioredoxin reductase (NADPH): TXNRD3 (112619573), TXNRD2 (112633694), TXNRD1 (112634825).
  L-Seryl-tRNA(Sec) => O-Phosphoseryl-tRNA(Sec). L-Seryl-tRNA(Sec) + ATP <=> O-Phosphoseryl-tRNA(Sec) + ADP (R08223, EC 2.7.1.164). Catalysed by O-phosphoseryl-tRNA(Sec) kinase: PSTK (112631225).
  Methylselenic acid => Methaneselenol. 2 NADPH + 2 H+ + Methylselenic acid <=> 2 NADP+ + 2 H2O + Methaneselenol (R09372, EC 1.8.1.9). Catalysed by thioredoxin reductase (NADPH): TXNRD3, TXNRD2, TXNRD1.
